PlantSEED subsystem: Calvin-Benson-Bassham cycle

Organism: Amborella trichopoda. PlantSEED functional roles with their genes and reactions; genes were assigned by protein similarity to curated Arabidopsis enzymes.

Fructose-bisphosphate aldolase class I (EC 4.1.2.13)
  genes: evm_27.model.AmTr_v1.0_scaffold00017.60, evm_27.model.AmTr_v1.0_scaffold00001.161, evm_27.model.AmTr_v1.0_scaffold00061.159, evm_27.model.AmTr_v1.0_scaffold00040.204
  beta-D-Fructose 1,6-bisphosphate <=> Glycerone-phosphate + Glyceraldehyde3-phosphate
  Sedoheptulose 1,7-bisphosphate <=> Glycerone-phosphate + D-Erythrose4-phosphate
Triosephosphate isomerase (EC 5.3.1.1)
  genes: evm_27.model.AmTr_v1.0_scaffold00012.164
  Glyceraldehyde3-phosphate <=> Glycerone-phosphate
Sedoheptulose-1,7-bisphosphatase (EC 3.1.3.37)
  genes: evm_27.model.AmTr_v1.0_scaffold00010.221
  H2O + Sedoheptulose 1,7-bisphosphate => Phosphate + Sedoheptulose7-phosphate
Transketolase (EC 2.2.1.1)
  genes: evm_27.model.AmTr_v1.0_scaffold00009.67, evm_27.model.AmTr_v1.0_scaffold00058.18, evm_27.model.AmTr_v1.0_scaffold00009.433
  Glyceraldehyde3-phosphate + beta-D-Fructose 6-phosphate <=> D-Xylulose5-phosphate + D-Erythrose4-phosphate
  Glyceraldehyde3-phosphate + Sedoheptulose7-phosphate <=> ribose-5-phosphate + D-Xylulose5-phosphate
Ribose 5-phosphate isomerase A (EC 5.3.1.6)
  genes: evm_27.model.AmTr_v1.0_scaffold00002.613, evm_27.model.AmTr_v1.0_scaffold00032.9, evm_27.model.AmTr_v1.0_scaffold00105.59
  ribose-5-phosphate <=> D-Ribulose5-phosphate
Phosphoribulokinase (EC 2.7.1.19)
  genes: evm_27.model.AmTr_v1.0_scaffold00048.87
  ATP + D-Ribulose5-phosphate <=> ADP + H+ + D-Ribulose 1,5-bisphosphate
Protein CP12, regulation of Calvin cycle via association/dissociation of PRK/CP12/GAPDH complex
  genes: evm_27.model.AmTr_v1.0_scaffold00022.107, evm_27.model.AmTr_v1.0_scaffold00045.209
  NADP + Phosphate + Glyceraldehyde3-phosphate <=> NADPH + H+ + 1,3-Bisphospho-D-glycerate
  ATP + D-Ribulose5-phosphate <=> ADP + H+ + D-Ribulose 1,5-bisphosphate
Ribulose bisphosphate carboxylase large chain (EC 4.1.1.39)
  genes: evm_27.model.AmTr_v1.0_scaffold00081.63, evm_27.model.AmTr_v1.0_scaffold00606.2, evm_27.model.AmTr_v1.0_scaffold00334.4, evm_27.model.AmTr_v1.0_scaffold00012.115, evm_27.model.AmTr_v1.0_scaffold00001.548, evm_27.model.AmTr_v1.0_scaffold00025.372
  O2 + D-Ribulose 1,5-bisphosphate => 2 H+ + 3-Phosphoglycerate + 2-Phosphoglycolate
  H2O + CO2 + D-Ribulose 1,5-bisphosphate <=> 2 H+ + 2 3-Phosphoglycerate
Ribulose bisphosphate carboxylase small chain (EC 4.1.1.39)
  genes: evm_27.model.AmTr_v1.0_scaffold00054.12, evm_27.model.AmTr_v1.0_scaffold00079.19
  O2 + D-Ribulose 1,5-bisphosphate => 2 H+ + 3-Phosphoglycerate + 2-Phosphoglycolate
  H2O + CO2 + D-Ribulose 1,5-bisphosphate <=> 2 H+ + 2 3-Phosphoglycerate
Phosphoglycerate kinase (EC 2.7.2.3)
  genes: evm_27.model.AmTr_v1.0_scaffold00062.192, evm_27.model.AmTr_v1.0_scaffold00062.199
  ATP + 3-Phosphoglycerate <=> ADP + 1,3-Bisphospho-D-glycerate
NADPH-dependent glyceraldehyde-3-phosphate dehydrogenase (EC 1.2.1.13)
  genes: evm_27.model.AmTr_v1.0_scaffold00016.302, evm_27.model.AmTr_v1.0_scaffold00044.119
  NADP + Phosphate + Glyceraldehyde3-phosphate <=> NADPH + H+ + 1,3-Bisphospho-D-glycerate
Fructose-1,6-bisphosphatase, type I (EC 3.1.3.11)
  genes: evm_27.model.AmTr_v1.0_scaffold00030.21, evm_27.model.AmTr_v1.0_scaffold00029.249, evm_27.model.AmTr_v1.0_scaffold00033.227
  H2O + beta-D-Fructose 1,6-bisphosphate <=> Phosphate + beta-D-Fructose 6-phosphate
Ribulose-phosphate 3-epimerase (EC 5.1.3.1)
  genes: evm_27.model.AmTr_v1.0_scaffold00013.197, evm_27.model.AmTr_v1.0_scaffold00078.34
  D-Ribulose5-phosphate <=> D-Xylulose5-phosphate

Class: Central Carbon

MetaCyc pathways covered: Calvin-Benson-Bassham cycle